DTDP-L-rhamnose biosynthesis in Microlunatus parietis

Class: Carbohydrate biosynthesis. Proteins placed by automatic annotation (unreviewed entries).

Other members. Genes: BKA15_006838 (A0A7Y9LD45)
